Heme O biosynthesis in Kosakonia arachidis

Class: Porphyrin-containing compound metabolism. Proteins placed by automatic annotation (unreviewed entries).

Sub-pathway: heme O from protoheme
Step 1 of 1: heme o synthase (EC 2.5.1.141). Genes: cyoE (SAMN05192562_101173, A0A1I6XU20)
  heme b + (2E,6E)-farnesyl diphosphate + H2O = Fe(II)-heme o + diphosphate [RHEA:28070]
